Organism: Solanum tuberosum
Source: MapMan bin assignment (PLAZA 5.0) (part 2 of 2)

Transcriptional regulation, continued:
LOC102595148, LOC107057785, LOC102599260, LOC107063159, LOC102592836, LOC102585859, LOC102591492, LOC102593731, LOC102586367, PGSC0003DMG400010912, PGSC0003DMG400025791, PGSC0003DMG400037898, LOC102600262, LOC102601447, PGSC0003DMG400004299, PGSC0003DMG400034577, LOC102590965, PGSC0003DMG400004701, LOC102584696, LOC102599915, PGSC0003DMG400004714, LOC102585581, LOC102582627, LOC102590280, PGSC0003DMG400037316,
PGSC0003DMG400028358, PGSC0003DMG401013782, LOC102592983, PGSC0003DMG400006209, PGSC0003DMG400028638, LOC102599805, LOC102593406, LOC102579068, PGSC0003DMG400029814, LOC102587941, PGSC0003DMG400029191, LOC102581466, LOC102593706, PGSC0003DMG400039444, PGSC0003DMG400015991, LOC102600080, LOC102598749, LOC102583278, PGSC0003DMG400028913, PGSC0003DMG400000441, LOC102593555, LOC107061236, LOC102584043, LOC102604598, LOC102586378,
LOC102605040, LOC102595733, LOC102578341, LOC102599601, LOC102601351, PGSC0003DMG400035606, LOC102593241, LOC102583689, PGSC0003DMG400013172, LOC102606359, LOC102586649, LOC102601584, PGSC0003DMG400039981, PGSC0003DMG400019742, PGSC0003DMG400006345, LOC102585844, LOC102586790, PGSC0003DMG400004612, PGSC0003DMG400023556, PGSC0003DMG400000154, LOC102579355, PGSC0003DMG400013503, BRC1A, LOC102591630, LOC107059342,
LOC102604765, PGSC0003DMG400039263, LOC102604761, PGSC0003DMG400014610, LOC107061322, LOC102599457, PGSC0003DMG400021361, PGSC0003DMG400012969, PGSC0003DMG400029147, LOC102601125, LOC102596464, PGSC0003DMG400010193, LOC102586220, PGSC0003DMG400032552, LOC102591142, PGSC0003DMG400045292, LOC102585105, LOC102590724, LOC102591633, PGSC0003DMG400011873, LOC102603768, LOC102589426, LOC102595003, LOC102588067, LOC102583210,
LOC102587983, LOC102597745, PGSC0003DMG400023707, LOC102602417, PGSC0003DMG400012105, LOC102606117, LOC102593793, LOC102578505, POTH15, PGSC0003DMG400029914, LOC102589042, LOC102593156, LOC102592367, LOC102581525, LOC102586434, LOC107062426, LOC102583602, PGSC0003DMG400026626, LOC102592252, PGSC0003DMG400036651, PGSC0003DMG400045571, PGSC0003DMG400044387, LOC102580600, LOC102585675, LOC102605596,
LOC102579699, PGSC0003DMG400012891, LOC102591034, LOC102595615, LOC107058095, PGSC0003DMG400014196, LOC102605185, LOC102596778, PGSC0003DMG400026314, LOC102592139, LOC102583544, LOC102604067, LOC102598645, PGSC0003DMG400014757, LOC102587836, LOC102577797, LOC102604849, LOC102586817, LOC102593434, LOC102594182, PGSC0003DMG400021771, LOC102586835, LOC102601108, LOC102595797, PGSC0003DMG400014845,
LOC102579066, PGSC0003DMG400013643, LOC102587130, PGSC0003DMG400044967, LOC102604286, PGSC0003DMG400026821, LOC102585656, PGSC0003DMG400011633, LOC102601513, LOC107060932, LOC102598554, LOC102583094, LOC107063367, PGSC0003DMG400003362, LOC102606071, PGSC0003DMG400023888, LOC102580859, PGSC0003DMG400033030, LOC107061238, LOC102587653, LOC102590170, LOC102595800, LOC102583951, LOC102579548, LOC102602634,
PGSC0003DMG400007383, PGSC0003DMG400010526, LOC102601650, LOC102591655, LOC102579550, LOC102580471, PGSC0003DMG400026846, LOC102595712, LOC102594116, PGSC0003DMG400005119, LOC102603582, LOC102587576, LOC107060365, LOC107060702, LOC102603893, LOC102588981, LOC107057971, LOC102605536, PGSC0003DMG400005900, LOC102591091, LOC102601471, LOC102606335, PGSC0003DMG400011450, PGSC0003DMG400018531, PGSC0003DMG400027078,
PGSC0003DMG400000828, LOC102601100, PGSC0003DMG400022706, PGSC0003DMG400036414, LOC102589864, PGSC0003DMG402021239, LOC107057991, PGSC0003DMG400043849, LOC102591673, LOC102593641, LOC102590234, LOC102601423, LOC102578597, PGSC0003DMG400046840, LOC102585727, LOC102585538, LOC102594317, LOC102588048, LOC102605014, LOC102604457, LOC102586420, LOC102588837, LOC102597101, LOC102602723, PGSC0003DMG400041221,
PGSC0003DMG400045504, LOC102604971, LOC102599959, LOC102583376, LOC102579077, PGSC0003DMG400029946, LOC102606404, PGSC0003DMG400044513, PGSC0003DMG400019294, LOC102581245, PGSC0003DMG400003556, LOC102596847, LOC102580730, LOC102602460, LOC102582555, LOC102578964, PGSC0003DMG400009538, PGSC0003DMG400044628, LOC102601711, LOC102603005, LOC102582793, PGSC0003DMG400009931, LOC102585103, BBX1, LOC102585456,
LOC102602470, PGSC0003DMG400010874, LOC102592238, LOC102603307, LOC102578222, PGSC0003DMG400012999, LOC102588691, PGSC0003DMG400023099, LOC102601488, LOC102583938, LOC102588296, LOC102581320, PGSC0003DMG400015880, PGSC0003DMG401015891, LOC102587955, PGSC0003DMG400018061, LOC102604408, LOC102593360, LOC102600532, LOC102591016, LOC102593222, LOC102592823, LOC102578160, PGSC0003DMG400029855, LOC102603056,
LOC102582995, PGSC0003DMG400021599, LOC102578564, LOC102592768, LOC102583420, LOC102579124, PGSC0003DMG400020238, LOC102605776, PGSC0003DMG400001938, LOC102585472, PGSC0003DMG400047143, LOC102589259, PGSC0003DMG402027437, PGSC0003DMG400016838, LOC102586666, LOC107062306, LOC102589266, LOC102586953, LOC102588713, LOC102597983, LOC102585416, PGSC0003DMG400034673, PGSC0003DMG400016116, PGSC0003DMG400005131, PGSC0003DMG400028335,
LOC102590158, LOC102586387, LOC102590800, LOC102582906, PGSC0003DMG400018834, PGSC0003DMG400000212, LOC102590176, LOC107058109, PGSC0003DMG400016252, LOC102593346, LOC102595429, LOC102593570, PGSC0003DMG400042745, PGSC0003DMG400026364, LOC102591848, LOC102583729, PGSC0003DMG400036006, LOC102578472, LOC102605067, PGSC0003DMG400008263, LOC102577439, LOC102582327, LOC102597795, LOC102589612, PGSC0003DMG400026628,
PGSC0003DMG400035134, PGSC0003DMG400009920, LOC107059999, PGSC0003DMG400000371, PGSC0003DMG400044568, PGSC0003DMG400046541, LOC102604504, LOC102585019, LOC102587834, LOC107060704, LOC102580956, PGSC0003DMG400025782, PGSC0003DMG400022817, LOC102602181, LOC102601000, LOC102603071, LOC102595824, LOC102586775, PGSC0003DMG400025061, LOC102587827, PGSC0003DMG400008776, LOC102594599, LOC102586069, LOC102578802, LOC102585467,
LOC102596674, LOC107061261, PGSC0003DMG401013505, LOC102601454, PGSC0003DMG400007885, PGSC0003DMG400018739, LOC102596373, LOC102592979, LOC107062934, PGSC0003DMG400023701, LOC102591487, LOC102587457, PGSC0003DMG400027208, LOC102591641, LOC102594250, PGSC0003DMG400028359, LOC102603711, PGSC0003DMG400044633, LOC102606182, LOC102581698, PGSC0003DMG400022460, LOC102579807, LOC107058964, LOC102590106, LOC102584992,
LOC107057950, PGSC0003DMG401026197, LOC102604248, LOC102604465, LOC102580787, LOC102597110, LOC102588755, PGSC0003DMG400035130, LOC107057911, LOC102597810, PGSC0003DMG400022549, LOC102603871, PGSC0003DMG400021751, PGSC0003DMG400040827, LOC102579681, LOC102589538, PGSC0003DMG400025062, LOC102580378, LOC102593535, PGSC0003DMG400041650, LOC102600510, LOC102587921, LOC102598791, PGSC0003DMG400010001, PGSC0003DMG400024312,
PPS3, PGSC0003DMG400014127, LOC102588590, LOC102581902, LOC102605244, LOC102595859, LOC102594021, LOC102597000, LOC102588168, LOC102581143, LOC107062522, PGSC0003DMG400013004, LOC102590954, LOC102590693, LOC102605418, LOC102594241, LOC102590278, BBR/BPC3, LOC102581535, LOC102584812, PGSC0003DMG400028482, PGSC0003DMG400002056, LOC102583487, LOC102601468, PGSC0003DMG402017566,
PGSC0003DMG400027372, LOC102603425, PGSC0003DMG400021719, LOC102596877, LOC102603058, LOC102602966, PGSC0003DMG400030969, LOC102586930, LOC102603113, LOC102582537, PGSC0003DMG400043072, PGSC0003DMG400007130, PGSC0003DMG400028800, LOC102600539, PGSC0003DMG400001660, PGSC0003DMG400036553, LOC102594542, LOC102591830, LOC102586159, LOC107062192, LOC102578458, LOC102604054, LOC102592793, LOC102600275, PGSC0003DMG400037011,
PGSC0003DMG400015337, LOC102590521, LOC102593128, LOC102588813, PGSC0003DMG400030877, LOC107062625, LOC102598421, PGSC0003DMG400035400, PGSC0003DMG400010875, LOC102602337, PGSC0003DMG400002676, PGSC0003DMG400019580, LOC102581911, LOC102588234, LOC102602281, LOC102587366, PGSC0003DMG400004837, PGSC0003DMG400015087, PGSC0003DMG400019281, LOC102599320, LOC107058224, LOC102582547, LOC102594286, LOC107062558, LOC102587642,
LOC102592272, LOC102597276, LOC102606272, LOC107058262, PGSC0003DMG400015002, LOC102603593, LOC102589796, LOC102596640, LOC102595204, LOC102595254, LOC107060703, PGSC0003DMG400004482, LOC102595094, PGSC0003DMG400017022, LOC102602854, LOC102599511, LOC102602986, LOC102601137, LOC102586682, PGSC0003DMG400008337, LOC102579405, LOC102586468, PGSC0003DMG400042799, LOC102583877, LOC102597253,
LOC102593997, LOC107061206, LOC107059027, PGSC0003DMG400014099, PGSC0003DMG400041496, LOC102589204, LOC102585505, PGSC0003DMG400028896, LOC102603421, LOC102605761, PGSC0003DMG400011294, LOC107061484, PGSC0003DMG401009171, PGSC0003DMG400040856, LOC102592166, LOC102585917, PGSC0003DMG400020344, LOC102589031, LOC102590718, LOC102588131, PGSC0003DMG400014084, LOC102599114, PGSC0003DMG400022277, LOC102597234, LOC102597029,
PGSC0003DMG401029143, PGSC0003DMG400040285, PGSC0003DMG400036561, LOC102600805, LOC102585599, LOC102578627, MBP10, PGSC0003DMG400016747, PGSC0003DMG400027103, LOC102593464, LOC102588802, PGSC0003DMG400040222, LOC102580907, LOC102593983, PGSC0003DMG400025632, LOC102595563, LOC102592364, LOC102581821, LOC107062681, LOC102582783, LOC102597520, LOC102601838, LOC102602683, LOC102586799, LOC102589957,
PGSC0003DMG400030271, PGSC0003DMG400016196, LOC102592300, LOC107063498, LOC102586621, LOC107063222, LOC102583735, LOC102587289, PGSC0003DMG400005534, LOC107062282, LOC102593405, LOC102603989, LOC102587145, LOC107063224, LOC107062261, PGSC0003DMG400029118, PGSC0003DMG400042926, LOC102596771, PGSC0003DMG400008148, LOC102579549, LOC102590638, LOC107061400, LOC102584643, PGSC0003DMG400045842, LOC102591506,
LOC102590684, PGSC0003DMG400030055, LOC102595453, LOC102605413, LOC102588628, PGSC0003DMG400020243, LOC102584656, LOC102586089, LOC107062861, PGSC0003DMG400017775, LOC102579254, LOC102605771, PGSC0003DMG400011328, LOC102604176, LOC102604344, LOC102580549, LOC107060817, LOC102601251, LOC102601022, PGSC0003DMG400014308, LOC102595353, LOC102602352, LOC102582568, LOC102605344, LOC102582348,
LOC102594696, PGSC0003DMG400004825, PGSC0003DMG400040494, LOC102587163, LOC102600277, LOC102590448, PGSC0003DMG401004611, LOC102585755, LOC102595830, LOC107059198, PGSC0003DMG400024068, LOC102578656, LOC102600423, LOC102604842, LOC102604650, PGSC0003DMG400013875, LOC102582047, LOC102587080, PGSC0003DMG400012403, LOC102583067, LOC102577475, LOC102601503, PGSC0003DMG400001733, LOC102592894, LOC102591370,
LOC102597614, LOC102579024, PGSC0003DMG400024523, PGSC0003DMG400003055, LOC107061890, PGSC0003DMG403026197, LOC102606118, LOC102603247, LOC102603115, LOC102579893, LOC102602212, LOC102583344, LOC102599422, PGSC0003DMG400030986, PGSC0003DMG400027962, LOC102591551, PGSC0003DMG400034313, PGSC0003DMG400019706, PGSC0003DMG400036895, LOC102588712, PGSC0003DMG402032501, LOC102586087, LOC102606091, PGSC0003DMG401009242, LOC102580049,
LOC102578370, LOC102587830, LOC102594203, PGSC0003DMG400009058, LOC102592931, PGSC0003DMG400046646, PGSC0003DMG400012792, PGSC0003DMG402023696, PGSC0003DMG400015890, LOC102601837, LOC102601154, LOC102591305, LOC102582897, LOC102601024, PGSC0003DMG400030228, LOC102592818, PGSC0003DMG400019911, LOC102580833, LOC102580024, LOC102597163, LOC102588188, PGSC0003DMG400019904, LOC102593308, LOC102594224, LOC102593445,
PGSC0003DMG401021239, LOC102590233, LOC102592333, LOC102584751, LOC102583621, LOC102591339, LOC102591265, LOC102604776, PGSC0003DMG400023163, LOC102586132, PGSC0003DMG400001434, LOC102590968, LOC102590949, LOC102601860, LOC102583986, LOC102600966, LOC102582060, LOC102605892, PGSC0003DMG400025612, LOC102586025, LOC102583173, PGSC0003DMG400046838, LOC102580543, LOC102606215, LOC102594190,
LOC102589921, PGSC0003DMG400038225, PGSC0003DMG400019092, LOC102593425, LOC107059576, PGSC0003DMG400030728, LOC102580793, LOC102591828, PGSC0003DMG400031490, LOC102589597, LOC102597494, LOC102595532, LOC102597615, LOC102601277, LOC102593271, LOC102581071, PGSC0003DMG400003907, LOC102588358, PGSC0003DMG400024313, PGSC0003DMG400020562, PGSC0003DMG400002092, PGSC0003DMG400003431, LOC102578251, LOC102583257, LOC102598246,
LOC102591666, LOC102589242, PGSC0003DMG400003231, LOC102582136, LOC102603812, LOC102586871, LOC102601425, PGSC0003DMG400019525, LOC102592034, LOC102596080, LOC102578469, LOC102584363, PGSC0003DMG402012772, PGSC0003DMG400027167, LOC102600815, PGSC0003DMG400014527, PGSC0003DMG400023102, LOC102596944, LOC102606395, PGSC0003DMG401021429, PGSC0003DMG400011547, LOC102585454, LOC102584843, PGSC0003DMG400011316, LOC102588222,
LOC102592407, LOC102599596, LOC102598460, LOC107062621, LOC102592561, LOC102586461, LOC102598046, LOC102601981, MADS16, PGSC0003DMG400023447, LOC102589177, LOC102578490, LOC102584067, PGSC0003DMG400016769, PGSC0003DMG400041551, LOC102587191, LOC102581508, PGSC0003DMG400038269, LOC102577612, LOC102587007, PGSC0003DMG400038867, LOC102588768, LOC102601354, LOC102594824, PGSC0003DMG400039299,
LOC102590894, LOC102591509, LOC102590180, LOC102605918, LOC107058994, PGSC0003DMG400000365, LOC102602169, LOC102579962, LOC107059854, LOC107058250, LOC102605272, LOC102602587, LOC102581519, PGSC0003DMG400023200, LOC102588148, PGSC0003DMG400016363, LOC102588502, LOC102588406, LOC102601903, PGSC0003DMG400033092, LOC102598573, PGSC0003DMG400011365, LOC102581652, LOC102590407, LOC102600844,
LOC102579710, LOC102586567, LOC102597958, LOC102577801, PGSC0003DMG400012757, LOC102581324, LOC102591302, BBX22, LOC107063503, PGSC0003DMG400044629, LOC102577461, LOC102587946, PGSC0003DMG400014083, LOC102596234, PGSC0003DMG400022814, LOC102590663, LOC102594833, LOC102597616, PGSC0003DMG400015427, PGSC0003DMG400027502, LOC102601728, LOC102582606, LOC102591860, PGSC0003DMG401029508, PGSC0003DMG400008195,
LOC102595753, LOC102583973, PGSC0003DMG400044900, LOC102581816, LOC102582287, LOC102583091, LOC102580432, LOC102589959, LOC102597704, LOC102600464, PGSC0003DMG400009304, PGSC0003DMG400016639, LOC102591565, PGSC0003DMG400014598, LOC102587821, LOC107063494, PGSC0003DMG400024983, LOC102592438, LOC102591583, LOC102592950, TSF, LOC102582790, PGSC0003DMG400043595, LOC107058148, LOC102587679,
PGSC0003DMG400012215, LOC102604010, LOC102603892, LOC102604891, LOC102588761, LOC102590983, LOC102584493, STMADS11, LOC102578650, LOC102579930, LOC102601015, LOC102605907, LOC102581225, PGSC0003DMG400021508, LOC102604232, PGSC0003DMG400024299, PGSC0003DMG400014511, PGSC0003DMG401024331, LOC107057937, LOC102589719, LOC102591248, PGSC0003DMG401018787, LOC102596569, LOC102582107, PGSC0003DMG400011688,
PGSC0003DMG400004371, LOC102577692, LOC102597156, LOC107058472, LOC102601859, LOC102605825, PGSC0003DMG400039556, PGSC0003DMG400021273, LOC102582834, LOC102584517, LOC102578586, LOC102581982, LOC102586249, PGSC0003DMG400036431, LOC107062569, PGSC0003DMG400003053, LOC107061147, LOC102586730, PGSC0003DMG400016145, LOC102581505, LOC102580229, LOC102588336, PGSC0003DMG400009448, PGSC0003DMG400039185, LOC102588257,
LOC102578582, LOC102590664, LOC107058986, PGSC0003DMG400026193, LOC102599642, LOC102602254, PGSC0003DMG400004255, LOC102580032, LOC102594498, LOC102602432, LOC102596096, LOC102578225, LOC102585909, LOC102588526, LOC102603294, PGSC0003DMG401023433, PGSC0003DMG400023518, LOC102603543, PGSC0003DMG400015376, LOC102599464, PGSC0003DMG400039152, LOC102589942, LOC102603993, LOC102588708, LOC102578931,
BEL30, LOC102583074, LOC107061959, LOC102598455, LOC102599976, LOC102603982, LOC102603658, LOC102583040, PGSC0003DMG400024023, LOC102598519, PGSC0003DMG400024024, LOC102583101, PGSC0003DMG400021576, STMYB44, LOC102578348, LOC102578532, LOC102585187, LOC102583624, LOC102596673, LOC107060314, PGSC0003DMG401012339, LOC102582253, PGSC0003DMG400029311, PGSC0003DMG400024145, LOC102589795,
PGSC0003DMG400005532, PGSC0003DMG400045009, LOC102579878, LOC102603174, PGSC0003DMG400013302, LOC102584594, LOC102586705, LOC102595987, LOC102590171, LOC102595521, LOC102589769, LOC102600604, LOC102596781, LOC102604807, LOC102594904, PGSC0003DMG400020432, PGSC0003DMG400035247, LOC102591238, PGSC0003DMG400009342, PGSC0003DMG400004515, LOC102580105, LOC102599257, LOC102584809, LOC102587893, LOC107061956,
LOC102602063, PGSC0003DMG400027794, LOC102596583, LOC102578721, PGSC0003DMG400027042, LOC102590928, LOC107062623, LOC102593409, PGSC0003DMG400022964, LOC102587309, LOC102590271, LOC102600986, LOC107061889, LOC102580058, LOC102578947, LOC102593139, LOC102580329, PGSC0003DMG400043218, LOC102584586, LOC102595945, LOC102599884, LOC102602766, LOC102600566, LOC102582553, LOC107059006,
LOC102585208, PGSC0003DMG400029634, LOC102591013, LOC102603736, LOC102581906, PGSC0003DMG400022362, LOC102587769, LOC102593335, LOC102594573, LOC102601754, PGSC0003DMG400007068, LOC102578635, LOC102579016, LOC102584254, LOC102593813, LOC102593276, LOC102580558, LOC102584344, LOC102604625, PGSC0003DMG400011680, PGSC0003DMG400036166, LOC102595514, LOC107058352, LOC102602582, PGSC0003DMG401017590,
LOC102582815, LOC102590610, LOC102578646, PGSC0003DMG400021747, LOC107063515, LOC102591750, PGSC0003DMG400038366, LOC102588457, PGSC0003DMG400037967, LOC102580219, LOC102590121, LOC102587899, LOC102595084, LOC102594399, PGSC0003DMG400009859, LOC107062684, LOC102597854, LOC102602614, LOC102597046, LOC102598869, PGSC0003DMG400004054, PGSC0003DMG400000106, PGSC0003DMG400033177, LOC102591520, LOC102580728,
LOC102593812, LOC102594739, PGSC0003DMG400009449, PGSC0003DMG400036527, LOC102602930, LOC102589826, LOC102603081, LOC102583706, LOC102582118, LOC102593384, LOC102585080, LOC102603595, LOC102606309, LOC102606025, LOC102599043, PGSC0003DMG400003925, PGSC0003DMG400009377, LOC102602089, LOC102578246, LOC102593379, LOC102597601, LOC102581207, LOC102602611, LOC102579011, PGSC0003DMG400007603,
LOC102585836, LOC102577481, PGSC0003DMG400024916, LOC102580153, LOC102581248, PGSC0003DMG400045077, LOC102588298, LOC102582119, LOC102604216, LOC102578433, PGSC0003DMG400008391, LOC102588348, PGSC0003DMG400040864, LOC102602332, LOC107058421, PGSC0003DMG400022578, LOC102580320, LOC102605336, LOC102605444, PGSC0003DMG400012688, LOC102588102, LOC102601372, LOC102583673, LOC102584731, LOC107060980,
LOC102603647, PGSC0003DMG402030325, PGSC0003DMG401010822, PGSC0003DMG400003555, PGSC0003DMG400047019, PGSC0003DMG400045200

Organelle machinery (75):
- LOC102585657 (RNA polymerase sigma factor sigB)
- PGSC0003DMG400007874
- LOC102596998 (uncharacterized GTP-binding protein YjiA-like)
- LOC102582142 (COBW domain-containing protein 1)
- LOC102593548 (protein PLASTID TRANSCRIPTIONALLY ACTIVE 14)
- PGSC0003DMG401029813
- PGSC0003DMG400014973
- LOC102606000 (uncharacterized LOC102606000)
- LOC102586721 (uncharacterized LOC102586721)
- LOC102600438 (uncharacterized LOC102600438)
- LOC102592200 (uncharacterized LOC102592200)
- LOC102588743 (uncharacterized LOC102588743)
- LOC102602805 (pentatricopeptide repeat-containing protein At1g74850, chloroplastic)
- PGSC0003DMG402017663
- PGSC0003DMG400027559
- LOC102588461 (uncharacterized LOC102588461)
- LOC102599083 (RNA polymerase sigma factor sigC)
- LOC102588617 (protein plastid transcriptionally active 16, chloroplastic)
- PGSC0003DMG400020296
- LOC102591466 (protein PLASTID TRANSCRIPTIONALLY ACTIVE 10)
- LOC102589296 (uncharacterized LOC102589296)
- LOC102587837 (uncharacterized LOC102587837)
- PGSC0003DMG400003335
- rpoA (RNA polymerase alpha subunit)
- PGSC0003DMG400001770
- PGSC0003DMG402006783
- LOC107058496 (uncharacterized LOC107058496)
- LOC102579849 (uncharacterized LOC102579849)
- LOC102596113 (protein PLASTID TRANSCRIPTIONALLY ACTIVE 7)
- LOC102589966 (uncharacterized LOC102589966)
- LOC102589903 (uncharacterized LOC102589903)
- LOC102604646 (uncharacterized LOC102604646)
- LOC102604575 (uncharacterized LOC102604575)
- PGSC0003DMG400004084
- LOC102596510 (UDP-N-acetylmuramoyl-L-alanyl-D-glutamate--2,6-diaminopimelate ligase)
- LOC102594523 (uncharacterized LOC102594523)
- PGSC0003DMG400011152
- PGSC0003DMG400020361
- LOC102590065 (uncharacterized LOC102590065)
- PGSC0003DMG400027560
- LOC102598612 (uncharacterized LOC102598612)
- LOC102599847 (uncharacterized LOC102599847)
- LOC102587072 (protein PLASTID TRANSCRIPTIONALLY ACTIVE 12)
- PGSC0003DMG400029310
- PGSC0003DMG400027537
- LOC102589895 (superoxide dismutase [Fe] 3, chloroplastic)
- LOC102587183 (uncharacterized LOC102587183)
- LOC102585837 (uncharacterized LOC102585837)
- LOC102600859 (uncharacterized LOC102600859)
- PGSC0003DMG402001383
- LOC102605440 (uncharacterized LOC102605440)
- LOC102593486 (uncharacterized LOC102593486)
- LOC102586954 (RNA polymerase sigma factor sigE, chloroplastic/mitochondrial)
- LOC102588163 (uncharacterized LOC102588163)
- PGSC0003DMG400031415
- PGSC0003DMG401001383
- LOC102599415 (uncharacterized LOC102599415)
- LOC102585592 (RNA polymerase sigma factor sigA-like)
- LOC102589995 (fructokinase-like 2, chloroplastic)
- LOC102586135 (uncharacterized LOC102586135)
- PGSC0003DMG400017664
- PGSC0003DMG400026491
- PGSC0003DMG400002472
- LOC102591340 (uncharacterized LOC102591340)
- PGSC0003DMG400027577
- PGSC0003DMG400035474
- PGSC0003DMG400006304
- PGSC0003DMG400018453
- PGSC0003DMG402029613
- PGSC0003DMG400005247
- LOC102602309 (uncharacterized LOC102602309)
- LOC102587512 (uncharacterized LOC102587512)
- LOC102599838 (RNA polymerase sigma factor sigF, chloroplastic)
- LOC102586840 (uncharacterized LOC102586840)
- LOC102585257 (thioredoxin-like protein CITRX, chloroplastic)

MapMan bin: RNA biosynthesis
Identifier: 15
Child terms with annotated genes: RNA biosynthesis > DNA-dependent RNA polymerase (Pol) complexes (28); RNA biosynthesis > RNA polymerase I-dependent transcription (11); RNA biosynthesis > RNA polymerase II-dependent transcription (137); RNA biosynthesis > RNA polymerase III-dependent transcription (16); RNA biosynthesis > transcriptional regulation (1931); RNA biosynthesis > organelle machinery (75)
